starch biosynthesis

Organism: Zea mays CML277
Source: MaizeGDB_E2P2_CML277 E2P2 pathway table (computationally predicted pathway/genome database)

Identifier: PWY-622
Pathway class: Glycogen and Starch Biosynthesis
Part of: superpathway of sucrose and starch metabolism I (non-photosynthetic tissue)
Linked pathways: 3-phospho-D-glycerate -> Calvin-Benson-Bassham cycle; β-D-fructofuranose 6-phosphate -> Calvin-Benson-Bassham cycle; starch -> starch degradation II
Expected taxonomic range: Rhodophyta; Cyanobacteriota; Viridiplantae
Evidence in the reference record: experimental
References: PMID 10929100, 18400487, 23393426, 18815382, 11208806, 21185717, 12239416

Summary (from the reference record of this pathway):
General Background Glycogen and starch, megadalton-sized glucose polymers, are the major reservoir of readily available energy and carbon compounds in most living organisms, ranging from archaea, eubacteria and yeasts, up to higher eukaryotes including plants and animals. Only parasites seem to lack enzymes for the metabolism of these compounds [PMID 12175798]. The linkages between the glucose units in glycogen are comprised of approximately 90% α-1,4 linkages, with the remainder being α-1,6 branch glucosyl linkages. The average chain length is about 12 to 14 glucose units. T he structure of starch in higher plants differs from that of glycogen in animals and bacteria in that amylopectin, a major component of starch, has a highly organized structure designated as tandem-cluster structure, in which the structural unit clusters are tandem-linked to form amylopectin molecules. The tandem-cluster structure of amylopectin is considered to be synthesized by concerted reactions catalyzed by three classes of enzymes, i.e. starch synthase, starch branching enzyme and starch debranching enzyme, each of which is composed of multiple isozymes having different contribution to the cluster structure. In contrast, it is generally accepted that glycogen can be synthesized by a single form of glycogen synthase and glycogen branching enzyme in animals and bacteria. Glycogen and starch synthases are classified in two large and distinct famillies: the mammalian and yeast enzymes utilize UDP-α-D-glucose as the glucosyl group donor (see glycogen biosynthesis), while bacterial and plant enzymes prefer ADP-α-D-glucose (see glycogen biosynthesis I (from ADP-D-Glucose) and starch biosynthesis). It has been reported that cyanobacteria synthesize glycogen while red algae produce floridean-starch with structure that is intermediate between starch and glycogen, and that green algae accumulate amylopectin-like polysaccharides. However, some cyanobacteria have distinct α-polyglucans (which were designated as semi-amylopectin), making them a transition point between glycogen and starch biosynthesis [PMID 15695453]. About This Pathway Starch is an α-glucan. Its counter part in animals is glycogen. There are two types of starch: amylose and amylopectin. Amylose contains up to several thousand α-glucosyl units linked almost exclusively in α(1->4) linkage with very few branches of α(1->6) linkage. Amylose accounts for 30% of starch. Amylopectin, on the other hand is a much more branched molecule and contains up to several million glucosyl residues. Amylopectin accounts for 70% of starch. Starch is synthesized in plastids, including chloroplasts in photosynthetic tissues and amyloplasts in non-photosynthetic tissues such as seeds, roots, and tubers. Starch synthesized in chloroplasts of photosynthetic tissues is degraded to hexoses during the dark period. The derived hexoses are exported to the cytosol and used in sucrose synthesis. But the majority of hexoses derived from starch degradation are converted to triose phosphate which is then transported to the cytosol for sucrose synthesis. Sucrose can be readily transported to non-photosynthetic tissues to support plant growth or for starch synthesis in amyloplasts. The starch biosynthesis pathway depicted here includes both chloroplast and amyloplast pathways. The starting point for chloroplast pathway is fructose-6-phosphate, a product of photosynthetic carbon fixation. The starting point for amyloplast pathway is glucose-1-phosphate, a product of sucrose degradation. Studies from potato, pea, and maize indicate that glucose-6-phosphate, in addition to glucose-1-phosphate, can be imported into the amyloplast and can serve as the starting point for starch biosynthesis [PMID 10929100].

Reactions in order:
1. β-D-fructofuranose 6-phosphate <=> α-D-glucose 6-phosphate (EC 5.3.1.9; PGLUCISOM-RXN)
   enzyme: glucose-6-phosphate isomerase, encoded by Zm00024ab060010, Zm00024ab102760, Zm00024ab322240
2. D-glucopyranose 6-phosphate <=> α-D-glucopyranose 1-phosphate (EC 5.4.2.2; PHOSPHOGLUCMUT-RXN)
   enzyme: phosphoglucomutase (alpha-D-glucose-1,6-bisphosphate-dependent), encoded by Zm00024ab055950, Zm00024ab162530, Zm00024ab219860, Zm00024ab279670, Zm00024ab312500, Zm00024ab315250
3. H+ + α-D-glucopyranose 1-phosphate + ATP => ADP-α-D-glucose + diphosphate (EC 2.7.7.27; GLUC1PADENYLTRANS-RXN)
   enzyme: glucose-1-phosphate adenylyltransferase, encoded by Zm00024ab042210, Zm00024ab043640, Zm00024ab057140, Zm00024ab099150, Zm00024ab161840, Zm00024ab179620, Zm00024ab302510, Zm00024ab309700, Zm00024ab355750
4. ADP-α-D-glucose + a (1→4)-α-D-glucan => ADP + a (1→4)-α-D-glucan (EC 2.4.1.21; GLYCOGENSYN-RXN)
   enzyme: starch synthase, encoded by Zm00024ab071200, Zm00024ab195060, Zm00024ab197900, Zm00024ab226160, Zm00024ab258600, Zm00024ab262900, Zm00024ab285050, Zm00024ab361580, Zm00024ab384280, Zm00024ab422730, Zm00024ab435840, Zm00024ab441620
5. a (1→4)-α-D-glucan => a (1,6)-α-D-glucosyl-(1,4)-α-glucan (EC 2.4.1.18; RXN-14371)
   no enzyme is linked to this step in the database
6. n (1,6)-α-D-glucosyl-(1,4)-α-glucan + n H2O => n maltooligosaccharide + n (1,6)-α-D-glucosyl-(1,4)-α-glucan (EC 3.2.1.68; RXN-14380)
   enzyme: isoamylase, encoded by Zm00024ab087340, Zm00024ab102940, Zm00024ab166630, Zm00024ab177360, Zm00024ab183400, Zm00024ab183610, Zm00024ab292750, Zm00024ab322510
7. n (1,6)-α-D-glucosyl-(1,4)-α-glucan => n amylopectin (RXN-14374; location: chloroplast stroma)
   no enzyme is linked to this step in the database
8. ADP-α-D-glucose + n (1→4)-α-D-glucan => ADP + n α-amylose (EC 2.4.1.242; RXN-14378)
   enzyme: NDP-glucose--starch glucosyltransferase, encoded by Zm00024ab000060, Zm00024ab276340, Zm00024ab311670, Zm00024ab386350
   follows step 4
9. n α-amylose => n amylopectin (EC 2.4.1.18; RXN-14372)
   enzyme: 1,4-alpha-glucan branching enzyme, encoded by Zm00024ab039580, Zm00024ab085230, Zm00024ab140210, Zm00024ab232090, Zm00024ab246860, Zm00024ab365480, Zm00024ab380190
10. n amylopectin + α-amylose => n starch (RXN-14373)
   no enzyme is linked to this step in the database
   follows step 8, 7

Genes (49): Zm00024ab060010, Zm00024ab102760, Zm00024ab322240, Zm00024ab055950, Zm00024ab162530, Zm00024ab219860, Zm00024ab279670, Zm00024ab312500, Zm00024ab315250, Zm00024ab042210, Zm00024ab043640, Zm00024ab057140, Zm00024ab099150, Zm00024ab161840, Zm00024ab179620, Zm00024ab302510, Zm00024ab309700, Zm00024ab355750, Zm00024ab071200, Zm00024ab195060, Zm00024ab197900, Zm00024ab226160, Zm00024ab258600, Zm00024ab262900, Zm00024ab285050, Zm00024ab361580, Zm00024ab384280, Zm00024ab422730, Zm00024ab435840, Zm00024ab441620, Zm00024ab087340, Zm00024ab102940, Zm00024ab166630, Zm00024ab177360, Zm00024ab183400, Zm00024ab183610, Zm00024ab292750, Zm00024ab322510, Zm00024ab000060, Zm00024ab276340, Zm00024ab311670, Zm00024ab386350, Zm00024ab039580, Zm00024ab085230, Zm00024ab140210, Zm00024ab232090, Zm00024ab246860, Zm00024ab365480, Zm00024ab380190
